Organism: Davidia involucrata
Source: MapMan bin assignment (PLAZA 5.0)

Genes assigned to this bin (1):
- Dinv29347

MapMan bin: Lipid metabolism > fatty acid biosynthesis > mitochondrial fatty acid synthase (mtFAS) system > hydroxyacyl-ACP dehydratase (mtHD)
Identifier: 5.1.5.6
Parent bin: Lipid metabolism > fatty acid biosynthesis > mitochondrial fatty acid synthase (mtFAS) system
